Chloroalkane and chloroalkene degradation - Pseudoduganella chitinolytica
KEGG pathway tct00625
Organism: Pseudoduganella chitinolytica (Prokaryotes > Bacteria > Betaproteobacteria > Pseudoduganella)
Projected from a reference pathway through KEGG orthologs, so not all of it need apply to this organism.
Class: Metabolism > Xenobiotics biodegradation and metabolism

[Reactions]
- Chloroacetaldehyde => Chloroacetic acid. Chloroacetaldehyde + NAD+ + H2O <=> Chloroacetic acid + NADH + H+ (R05286, EC 1.2.1.3). Catalysed by aldehyde dehydrogenase (NAD+): PX653_15445, PX653_26440.
- Chloroacetic acid => Glycolate. Chloroacetic acid + H2O <=> Glycolate + Hydrochloric acid (R05287, EC 3.8.1.2). Catalysed by 2-haloacid dehalogenase: PX653_06550.
- trans-3-Chloro-2-propene-1-ol => trans-3-Chloroallyl aldehyde. trans-3-Chloro-2-propene-1-ol + NAD+ <=> trans-3-Chloroallyl aldehyde + NADH + H+ (R05233, EC 1.1.1.1). Catalysed by S-(hydroxymethyl)glutathione dehydrogenase / alcohol dehydrogenase: PX653_16380.
- trans-3-Chloroallyl aldehyde => trans-3-Chloroacrylic acid. trans-3-Chloroallyl aldehyde + H2O <=> trans-3-Chloroacrylic acid + 2 H+ (R05237, EC 1.2.1.3). Catalysed by aldehyde dehydrogenase (NAD+): PX653_15445, PX653_26440.
- cis-3-Chloro-2-propene-1-ol => cis-3-Chloroallyl aldehyde. cis-3-Chloro-2-propene-1-ol + NAD+ <=> cis-3-Chloroallyl aldehyde + NADH + H+ (R05234, EC 1.1.1.1). Catalysed by S-(hydroxymethyl)glutathione dehydrogenase / alcohol dehydrogenase: PX653_16380.
- cis-3-Chloroallyl aldehyde => cis-3-Chloroacrylic acid. cis-3-Chloroallyl aldehyde + H2O <=> cis-3-Chloroacrylic acid + 2 H+ (R05238, EC 1.2.1.3). Catalysed by aldehyde dehydrogenase (NAD+): PX653_15445, PX653_26440.
